Ubiquinone biosynthesis in Polymorphum gilvum SL003B-26A1

Class: Cofactor biosynthesis. Proteins placed by automatic annotation (unreviewed entries).

Member: 4-hydroxybenzoate polyprenyltransferase (EC 2.5.1.39). Genes: ubiA (SL003B_3416, F2J003)
  all-trans-octaprenyl diphosphate + 4-hydroxybenzoate = 4-hydroxy-3-(all-trans-octaprenyl)benzoate + diphosphate [RHEA:27782]
Member: 2-methoxy-6-polyprenyl-1,4-benzoquinol methylase (EC 2.1.1.201); demethylmenaquinone methyltransferase (EC 2.1.1.163). Genes: ubiE (SL003B_4330, F2IVM9)
  a 2-methoxy-6-(all-trans-polyprenyl)benzene-1,4-diol + S-adenosyl-L-methionine = a 5-methoxy-2-methyl-3-(all-trans-polyprenyl)benzene-1,4-diol + S-adenosyl-L-homocysteine + H(+) [RHEA:28286]
  a 2-demethylmenaquinol + S-adenosyl-L-methionine = a menaquinol + S-adenosyl-L-homocysteine + H(+) [RHEA:42640]
Member: 3-demethylubiquinol 3-O-methyltransferase (EC 2.1.1.64); 2-polyprenyl-6-hydroxyphenol methylase (EC 2.1.1.222). Genes: ubiG (SL003B_0472, F2J337)
  a 3-demethylubiquinol + S-adenosyl-L-methionine = a ubiquinol + S-adenosyl-L-homocysteine + H(+) [RHEA:44380]
  a 3-(all-trans-polyprenyl)benzene-1,2-diol + S-adenosyl-L-methionine = a 2-methoxy-6-(all-trans-polyprenyl)phenol + S-adenosyl-L-homocysteine + H(+) [RHEA:31411]
Other members. Genes: SL003B_4329 (F2IVM8), SL003B_0111 (F2IZC7), ubiF (SL003B_2242, F2IZU1), ubiV (SL003B_0554, F2J405), ubiU (SL003B_0555, F2J406)
